DTTP biosynthesis in Halanaerobium salsuginis

Class: Pyrimidine metabolism. Proteins placed by automatic annotation (unreviewed entries).

Member: thymidylate synthase (EC 2.1.1.45). Genes: thyA (SAMN02983006_02078, A0A1I4KP82)
  dUMP + (6R)-5,10-methylene-5,6,7,8-tetrahydrofolate = 7,8-dihydrofolate + dTMP [RHEA:12104]
